# Cyanoamino acid metabolism - Corynebacterium terpenotabidum
KEGG pathway cter00460
Organism: Corynebacterium terpenotabidum (Prokaryotes > Bacteria > Actinomycetota > Corynebacterium)
The steps and any description are KEGG's general ones. This genome's genes are matched to them by orthology.
Class: Metabolism > Metabolism of other amino acids

## Reactions
  L-Asparagine => L-Aspartate. L-Asparagine + H2O <=> L-Aspartate + Ammonia (R00485, EC 3.5.1.1). Catalysed by L-asparaginase: A606_04735.
  Dhurrin => (S)-4-Hydroxymandelonitrile. Dhurrin + H2O <=> (S)-4-Hydroxymandelonitrile + beta-D-Glucose (R10035, EC 3.2.1.21). Catalysed by beta-glucosidase: A606_00455.
  Glycine <=> L-Serine. 5,10-Methylenetetrahydrofolate + Glycine + H2O <=> Tetrahydrofolate + L-Serine (R00945, EC 2.1.2.1). Catalysed by glycine hydroxymethyltransferase: glyA (A606_07875).
  Prunasin => Mandelonitrile. Prunasin + H2O <=> Mandelonitrile + D-Glucose (R02558, EC 3.2.1.21). Catalysed by beta-glucosidase: A606_00455.
  Amygdalin => Prunasin. Prunasin + D-Glucose <=> Amygdalin + H2O (R02985, EC 3.2.1.21). Catalysed by beta-glucosidase: A606_00455.
  Lotaustralin => (2R)-2-Hydroxy-2-methylbutanenitrile. Lotaustralin + H2O <=> (2R)-2-Hydroxy-2-methylbutanenitrile + beta-D-Glucose (R10039, EC 3.2.1.21). Catalysed by beta-glucosidase: A606_00455.
  Linamarin => Acetone cyanohydrin. Linamarin + H2O <=> Acetone cyanohydrin + beta-D-Glucose (R10040, EC 3.2.1.21). Catalysed by beta-glucosidase: A606_00455.
